Coenzyme A biosynthesis in Christensenella minuta

Class: Cofactor biosynthesis. Proteins placed by automatic annotation (unreviewed entries).

Sub-pathway: CoA from (R)-pantothenate
Step 1 of 5: pantothenate kinase (EC 2.7.1.33). Genes: coaX (HMPREF3293_02698, A0A136Q1P9)
  (R)-pantothenate + ATP = (R)-4'-phosphopantothenate + ADP + H(+) [RHEA:16373]
Step 3 of 5: phosphopantothenoylcysteine decarboxylase (EC 4.1.1.36); phosphopantothenate--cysteine ligase (CTP) (EC 6.3.2.5). Genes: coaBC (HMPREF3293_02213, A0A136Q309)
  N-[(R)-4-phosphopantothenoyl]-L-cysteine + H(+) = (R)-4'-phosphopantetheine + CO2 [RHEA:16793]
  (R)-4'-phosphopantothenate + L-cysteine + CTP = N-[(R)-4-phosphopantothenoyl]-L-cysteine + CMP + diphosphate + H(+) [RHEA:19397]
Step 4 of 5: pantetheine-phosphate adenylyltransferase (EC 2.7.7.3). Genes: coaD (HMPREF3293_02403, A0A136Q3A2)
  (R)-4'-phosphopantetheine + ATP + H(+) = 3'-dephospho-CoA + diphosphate [RHEA:19801]
Step 5 of 5: dephospho-CoA kinase (EC 2.7.1.24). Genes: coaE (HMPREF3293_01979, A0A136Q237)
  3'-dephospho-CoA + ATP = ADP + CoA + H(+) [RHEA:18245]
